EMBL GEMs Corynebacterium vitaeruminis DSM 20294: Exchange and demand reactions
Organism: Corynebacterium vitaeruminis DSM 20294
149 reactions.

Boundary reactions, extracellular space, both ways: D-Glucose; H2O; H+; 2-Phosphoglycolate; L-Leucine; 3 Hydroxyphenylacetic acid; 3-Oxoadipate; L-alanine-D-glutamate-meso-2,6-diaminoheptanedioate; L-Alanine; Chloride; L-alanine-D-glutamate-meso-2,6-diaminoheptanedioate-D-alanine; L-Arabinose; L Arabinitol; 4-Aminobutanoate; Acetoacetate; Acetaldehyde; N-Acetyl-D-glucosamine; Acetate; Choline; N-Acetylneuraminate; Phosphate; Acetyl-cystine-bimane; Ammonium; Adenine; Acetamide; 2-Oxoglutarate; L-Malate; D-Alanyl-D-alanine; L-Asparagine; D-Alanine; L-Glutamine; L-Threonine; L-Arginine; Allantoin; Maltose; Maltotriose; Starch n=1200 repeat units (300 repeat units amylose, 900 repeat units amylopectin, corresponds to potatoe starch); Amylose (n=300 repeat units, alpha-1,4-glc); N-Acetyl-D-glucosamine(anhydrous)N-Acetylmuramic acid; Fe3+; L-Lysine; Ornithine; L-Aspartate; Arsenite; Arsenate; Potassium; L-Proline; Beta-Alanine; Cellobiose; Methanol; Alpha Methyl D glucoside; Beta Methylglucoside; Bimane; Butanesulfonate; Butanesulfonate; Butyrate (n-C4:0); Benzoate; Calcium; Magnesium; Mn2+; Co2+; Zinc; Succinate; CO2; L-Carnitine; Cu2+; Cyanate; O2; L-Glutamate; Cytidine; Deoxyadenosine; Decanoate (n-C10:0); Deoxycytidine; D-Lactate; D-Galacturonate; Octadecenoate (n-C18:1); Ethanolamine; Ethanesulfonate; Ethanesulfonate; Fe2+; Enterochelin; D-Fructose; Fumarate; Reduced glutathione; D-Gluconate; D-Glucuronate; Glycerol 3-phosphate; Glycine betaine; Glycolate; Glycogen (n=1500 repeat units) (glc alpha 1,4/6 glc); Oxidized glutathione; Hydrogen peroxide; Guanine; Hydrogen sulfide; Protoheme; Hypoxanthine; Hexanoate (n-C6:0); Taurine; Indole 3 acetaldehyde; L-Idonate; L-Isoleucine; Myo-Inositol; Isethionic acid; Isethionate; L-Lactate; Maltoheptaose; D-Mannose 1-phosphate; Two linked disacharide pentapeptide murein units (uncrosslinked, middle of chain); Two disacharide linked murein units, pentapeptide crosslinked tetrapeptide (A2pm->D-ala) (middle of chain); Two disacharide linked murein units, pentapeptide corsslinked tripeptide (A2pm->A2pm) (middle of chain); Three linked disacharide pentapeptide murein units (uncrosslinked, middle of chain); Three disacharide linked murein units (pentapeptide crosslinked tetrapeptide (A2pm->D-ala) tetrapeptide corsslinked tetrapeptide (A2pm->D-ala)) (middle of chain); L-Methionine; Molybdate; Undecaprenyl-diphospho-N-acetylmuramoyl-(N-acetylglucosamine)-L-ala-D-glu-meso-2,6-diaminopimeloyl-D-ala-D-ala; Undecaprenyl diphosphate; Methanesulfonate; Nitrite; Nitrate; Nitric oxide; Uridine; Undecaprenyl diphosphate galactose-rhamnose-mannose-abequose-acetyl; Octanoate (n-C8:0); Phenylacetic acid; (R)-Pantothenate; Putrescine; Pullulan (n=1200 repeat units, alpha-1,4 and alph-1,6 bounds); Pyridoxamine; Urate; L-Tyrosine; L-Valine; Raffinose; Spermidine; Urea; D-Ribose; Salmochelin-S4; Shikimate; Sulfur; Sucrose; Sulfoacetate; L-tartrate; Thymidine; Thymine; Tetradecenoate (n-C14:1); Uracil; Xanthine.

Boundary reactions, cytosol, leaves the system: 4-Hydroxy-benzyl alcohol; Bis-molybdopterin guanine dinucleotide; Siroheme.